Lipoprotein biosynthesis (diacylglyceryl transfer) in Caldichromatium japonicum

Class: Protein modification. Proteins placed by automatic annotation (unreviewed entries).

Member: phosphatidylglycerol--prolipoprotein diacylglyceryl transferase (EC 2.5.1.145). Genes: lgt (GWK36_07805, A0A6G7VDN9)
  L-cysteinyl-[prolipoprotein] + a 1,2-diacyl-sn-glycero-3-phospho-(1'-sn-glycerol) = an S-1,2-diacyl-sn-glyceryl-L-cysteinyl-[prolipoprotein] + sn-glycerol 1-phosphate + H(+) [RHEA:56712]
